Organism: Brassica oleracea var. capitata
Source: Boleracea_capitataCyc enzyme list, placed on PMN pathways by enzyme name (computationally predicted pathway/genome database)

Reactions in order:
1. a CDP-diacylglycerol + sn-glycerol 3-phosphate => CMP + a phosphatidylglycerophosphate + H+ (EC 2.7.8.5)
   enzyme: phosphatidylglycerophosphate synthase, encoded by Bol025334, Bol045391, Bol025401, Bol044183, Bol020418, Bol008648
2. a phosphatidylglycerophosphate + H2O => a phosphatidylglycerol + phosphate (EC 3.1.3.27)
   enzyme: phosphatidylglycerophosphatase, encoded by Bol023765
3. a CDP-diacylglycerol + a phosphatidylglycerol => a cardiolipin + CMP + H+ (EC 2.7.8.41)
   enzyme: cardiolipin synthase, encoded by Bol032669

Genes (8): Bol025334, Bol045391, Bol025401, Bol044183, Bol020418, Bol008648, Bol023765, Bol032669

The pathway described above is: cardiolipin biosynthesis II

Identifier: PWY-5269
Pathway class: Cardiolipin Biosynthesis
Linked pathways: a CDP-diacylglycerol -> CDP-diacylglycerol biosynthesis I
Evidence in the reference record: computational

Summary (from the reference record of this pathway):
a cardiolipin is an anionic membrane phospholipid. Along with phosphatidylglycerol, the anionic lipids are important for the biogenesis and function of membranes. Cardiolipin is present in the plasma membrane of bacteria and in the mitochondrial membrane in eukaryotes. A main difference exists between bacterial and eukaryotic cardiolipin biosynthesis; In bacteria cardiolipin is formed by the condensation of two molecules of a phosphatidylglycerol, while in eukaryotes it is formed from one molecule of a CDP-diacylglycerol and one molecule of a phosphatidylglycerol. In all eukaryotes, cardiolipin biosynthesis occurs in the inner mitochondrial membrane [PMID 15811335]. In mung bean mitochondria, the phosphatidylglycerolphosphate phosphatase activity is much higher than the phosphatidylglycerolphosphate synthase activity, resulting in a quick turn over of phosphatidylglycerolphosphate to phosphatidylglycerol [PMID 12232283]. In fact, phosphatidylglycerolphosphate is not detected in mitochondrial membranes of mung beans. It is noteworthy that, in addition to being synthesized in mitochondria, phosphatidylglycerol may also be imported from the endoplasmic reticulum to serve as the cardiolipin precursor [PMID 12609031]. The reaction catalyzed by phosphatidylglycerolphosphate synthase is the rate-limiting step of cardiolipin biosynthesis.
